A KEGG organism pathway
Organism: Brevibacterium sp. CS2 (Prokaryotes > Bacteria > Actinomycetota > Brevibacterium)
Projected from a reference pathway through KEGG orthologs, so not all of it need apply to this organism.

## Reactions
- UDP-glucose <=> UDP-glucuronate. UDP-glucose + H2O + 2 NAD+ <=> UDP-glucuronate + 2 NADH + 2 H+ (R00286, EC 1.1.1.22). Catalysed by UDPglucose 6-dehydrogenase: FDF13_12155.
- Xylitol <=> D-Xylulose. Xylitol + NAD+ <=> D-Xylulose + NADH + H+ (R01896, EC 1.1.1.14). Catalysed by L-iditol 2-dehydrogenase: FDF13_06525.
- D-Glucose 1-phosphate => UDP-glucose. UTP + D-Glucose 1-phosphate <=> Diphosphate + UDP-glucose (R00289, EC 2.7.7.9). Catalysed by UTP--glucose-1-phosphate uridylyltransferase: galU (FDF13_06400).
- 2,5-Dioxopentanoate => 2-Oxoglutarate. 2,5-Dioxopentanoate + NAD+ + H2O <=> 2-Oxoglutarate + NADH + H+ (R11768, EC 1.2.1.-). Catalysed by alpha-ketoglutaric semialdehyde dehydrogenase: FDF13_06320.
- D-Ribulose 5-phosphate <=> D-Xylulose 5-phosphate (R01529, EC 5.1.3.1). Catalysed by ribulose-phosphate 3-epimerase: rpe (FDF13_11740).

## Compounds on the reference map, across all species
Pyruvate; 2-Oxoglutarate; UDP-glucose; D-Glucose 1-phosphate; Glycerone phosphate; Glycerol; UDP-glucuronate; D-Xylose; D-Glucuronate; D-Ribulose 5-phosphate; 2-Dehydro-3-deoxy-D-gluconate; D-Arabinose; D-Xylulose 5-phosphate; L-Arabinose; Glycolaldehyde; D-Ribulose; D-Xylulose; L-Xylulose; D-Galacturonate; Xylitol; 2,5-Dioxopentanoate; Pectate; Ribitol; D-Lyxose; D-Xylonate; L-Ribulose; D-Mannonate; L-Arabitol; D-Tagaturonate; 3-Dehydro-L-gulonate; Pectin; CDP-ribitol; L-Gulonate; D-Altronate; D-Fructuronate; D-Ribitol 5-phosphate; L-Ribulose 5-phosphate; L-Lyxose; D-Arabitol; D-Xylonolactone; Digalacturonate; L-Glyceraldehyde; D-Xylono-1,4-lactone; beta-D-Glucuronoside; L-Xylulose 5-phosphate; 2-Dehydro-3-deoxy-D-xylonate; 5-Dehydro-4-deoxy-D-glucuronate; (4S)-4,6-Dihydroxy-2,5-dioxohexanoate; (4R,5S)-4,5,6-Trihydroxy-2,3-dioxohexanoate; D-Glucuronate 1-phosphate; L-Xylonate; L-Lyxonate; 4-(4-Deoxy-alpha-D-gluc-4-enuronosyl)-D-galacturonate; L-Xylulose 1-phosphate; 3-Dehydro-L-gulonate 6-phosphate; L-Galactonate; 2-Dehydro-3-deoxy-L-galactonate; 3,6-Anhydro-alpha-L-galactopyranose; 3,6-Anhydro-L-galactonate; D-Ribulose 1-phosphate; 4-Deoxy-L-threo-hex-4-enopyranuronate

Name of this pathway: Pentose and glucuronate interconversions - Brevibacterium sp. CS2
KEGG pathway bri00040
Class: Metabolism > Carbohydrate metabolism

## Related pathways
- Glycolysis / Gluconeogenesis; Citrate cycle (TCA cycle); Pentose phosphate pathway; Galactose metabolism; Ascorbate and aldarate metabolism; Amino sugar and nucleotide sugar metabolism; Glycerolipid metabolism; Inositol phosphate metabolism; Riboflavin metabolism
